# Peroxisome - Acidianus sulfidivorans
KEGG pathway asul04146
Organism: Acidianus sulfidivorans (Prokaryotes > Archaea > Thermoproteota > Acidianus)
Derived from the reference map by orthology, which does not show that the pathway is active here.
Only part of this genome's gene assignments is listed here.
Class: Cellular Processes > Transport and catabolism

Peroxisomes are essential organelles that play a key role in redox signalling and lipid homeostasis. They contribute to many crucial metabolic processes such as fatty acid oxidation, biosynthesis of ether lipids and free radical detoxification. The biogenesis of peroxisomes starts with the early peroxins PEX3, PEX16 and PEX19 and proceeds via several steps. The import of membrane proteins into peroxisomes needs PEX19 for recognition, targeting and insertion via docking at PEX3. Matrix proteins in the cytosol are recognized by peroxisomal targeting signals (PTS) and transported to the docking complex at the peroxisomal membrane. Peroxisomes' deficiencies lead to severe and often fatal inherited peroxisomal disorders (PD). PDs are usually classified in two groups. The first group is disorders of peroxisome biogenesis which include Zellweger syndrome, and the second group is single peroxisomal enzyme deficiencies.

## Genes
* DFR86_02315: NADP-dependent isocitrate dehydrogenase [K00031; EC 1.1.1.42]
* mvk (DFR86_10000): mevalonate kinase [K00869; EC 2.7.1.36]
